Serine biosynthesis in Pseudoroseomonas cervicalis PL22-11A

Genome GCF_027920465.1 (Alphaproteobacteria); 4 of 4 orthologous groups present.

- SerA, Phosphoglycerate dehydrogenase (COG0111; EC 1.1.1.95): PFY06_RS00565 (WP_271136528.1, 335 aa), PFY06_RS02555 (WP_271136883.1, 421 aa), PFY06_RS07210 (WP_271137692.1, 330 aa), PFY06_RS11280 (WP_271135344.1, 330 aa), PFY06_RS13320 (WP_271135712.1, 313 aa), PFY06_RS18595 (WP_271138112.1, 306 aa), PFY06_RS19950 (WP_271138437.1, 320 aa)
- SerC, Phosphoserine aminotransferase (COG1932; EC 2.6.1.52): PFY06_RS11685 (WP_271135419.1, 388 aa)
- SerB, Phosphoserine phosphatase (COG0560; EC 3.1.3.3): PFY06_RS06680 (WP_271137608.1, 296 aa)
- GlyA, Glycine/serine hydroxymethyltransferase (COG0112; EC 2.1.2.1): PFY06_RS06990 (WP_271137654.1, 433 aa)
